Peptidyl-diphthamide biosynthesis in Coleophoma cylindrospora

Class: Protein modification. Proteins placed by automatic annotation (unreviewed entries).

Member: 2-(3-amino-3-carboxypropyl)histidine synthase (EC 2.5.1.108). Genes: BP6252_03491 (A0A3D8S7U5)
  L-histidyl-[translation elongation factor 2] + S-adenosyl-L-methionine = 2-[(3S)-amino-3-carboxypropyl]-L-histidyl-[translation elongation factor 2] + S-methyl-5'-thioadenosine + H(+) [RHEA:36783]
Member: diphthine methyl ester synthase (EC 2.1.1.314). Genes: BP6252_04178 (A0A3D8S098)
  2-[(3S)-amino-3-carboxypropyl]-L-histidyl-[translation elongation factor 2] + 4 S-adenosyl-L-methionine = diphthine methyl ester-[translation elongation factor 2] + 4 S-adenosyl-L-homocysteine + 3 H(+) [RHEA:42652]
Member. Genes: BP6252_03551 (A0A3D8S801)
  2 [3Fe-4S](0)-[protein] + 2 Fe(2+)-[Dph3] + NADH = 2 [4Fe-4S](1+)-[protein] + 2 [Dph3] + NAD(+) + H(+) [RHEA:71239]
  [3Fe-4S](1+)-[protein] + Fe(2+)-[Dph3] = [3Fe-4S](0)-[protein] + Fe(3+)-[Dph3] [RHEA:71235]
Other members. Genes: BP6252_07229 (A0A3D8RGZ6), BP6252_05201 (A0A3D8RT57)
